L-proline biosynthesis in Oryza meridionalis

Class: Amino-acid biosynthesis. Proteins placed by automatic annotation (unreviewed entries).

Sub-pathway: L-glutamate 5-semialdehyde from L-glutamate
Step 2 of 2: glutamate-5-semialdehyde dehydrogenase (EC 1.2.1.41); glutamate 5-kinase (EC 2.7.2.11). Genes: OMERI01G34240 (A0A0E0CAA5), OMERI05G16480 (A0A0E0DSC5)
  L-glutamate 5-semialdehyde + phosphate + NADP(+) = L-glutamyl 5-phosphate + NADPH + H(+) [RHEA:19541]
  L-glutamate + ATP = L-glutamyl 5-phosphate + ADP [RHEA:14877]
